Organism: Malus domestica
Source: MapMan bin assignment (PLAZA 5.0)

Genes assigned to this bin (2):
- MD13G1219900
- MD16G1225300

MapMan bin: Protein biosynthesis > translation initiation > mRNA loading > eIF-iso4F unwinding complex > component eIF-iso4E
Identifier: 17.4.2.4.1
Parent bin: Protein biosynthesis > translation initiation > mRNA loading > eIF-iso4F unwinding complex
